Glutathione metabolism in Pantoea agglomerans 4
Subsystem of AGORA2 Pantoea agglomerans 4, a genome-scale metabolic model of Pantoea agglomerans 4, version 2.01. It holds 8 reactions and 14 genes.
Reactions are grouped by the subsystem they have in other AGORA2 strains.

1. (5-Glutamyl)-peptide:amino-acid 5-glutamyltransferase, EC 2.3.2.2
   L-3-Cyanoalanine + L-glutamate + proton ⇌ gamma-Glutamyl-beta-cyanoalanine + Water  (cytoplasm)
   Genes: Pantoea_agglomerans_4__.RAST.CDS.889 or Pantoea_agglomerans_4__.RAST.CDS.226 or Pantoea_agglomerans_4__.RAST.CDS.3589

2. (5-Glutamyl)-peptide:amino-acid 5-glutamyltransferase, EC 2.3.2.2
   L-3-Cyanoalanine + L-glutamate + 2 proton → gamma-Glutamyl-3-aminopropiononitrile + Carbon dioxide + Water  (cytoplasm)
   Genes: Pantoea_agglomerans_4__.RAST.CDS.226 or Pantoea_agglomerans_4__.RAST.CDS.3589 or Pantoea_agglomerans_4__.RAST.CDS.889

3. Alanyl Aminopeptidase (Cys-Gly), EC 3.4.11.1, 3.4.11.2, 3.4.11.23, 3.4.13.-, 3.4.13.18
   L-cysteinylglycine + Water → L-cysteine + Glycine  (cytoplasm)
   Genes: Pantoea_agglomerans_4__.RAST.CDS.842 or Pantoea_agglomerans_4__.RAST.CDS.3918 or Pantoea_agglomerans_4__.RAST.CDS.598 or Pantoea_agglomerans_4__.RAST.CDS.1405 or Pantoea_agglomerans_4__.RAST.CDS.917 or Pantoea_agglomerans_4__.RAST.CDS.1326 or Pantoea_agglomerans_4__.RAST.CDS.2906 or Pantoea_agglomerans_4__.RAST.CDS.1326

4. Gamma-Glutamylcysteine Synthetase, EC 6.3.2.2
   ATP + L-cysteine + L-glutamate → ADP + gamma-L-Glutamyl-L-cysteine + proton + hydrogenphosphate  (cytoplasm)
   Genes: Pantoea_agglomerans_4__.RAST.CDS.3011

5. Glutathione Synthetase, EC 6.3.2.3
   ATP + gamma-L-Glutamyl-L-cysteine + Glycine → ADP + Reduced glutathione + proton + hydrogenphosphate  (cytoplasm)
   Genes: Pantoea_agglomerans_4__.RAST.CDS.3156

6. Glutathione Peroxidase, EC 1.11.1.9
   2 Reduced glutathione + Hydrogen peroxide → Oxidized glutathione + 2 Water  (cytoplasm)
   Genes: Pantoea_agglomerans_4__.RAST.CDS.1755

7. glutathione disulfide reductase, EC 1.8.1.7
   2 Reduced glutathione + Nicotinamide adenine dinucleotide phosphate ⇌ Oxidized glutathione + proton + Nicotinamide adenine dinucleotide phosphate - reduced  (cytoplasm)
   Genes: Pantoea_agglomerans_4__.RAST.CDS.3657

8. Gamma-glutamyltransferase, EC 2.3.2.2
   L-cysteinylglycine + L-glutamate → Reduced glutathione + Water  (cytoplasm)
   Genes: Pantoea_agglomerans_4__.RAST.CDS.889 or Pantoea_agglomerans_4__.RAST.CDS.3589 or Pantoea_agglomerans_4__.RAST.CDS.226